L-kynurenine degradation in Corallococcus aberystwythensis

Class: Amino-acid degradation. Proteins placed by automatic annotation (unreviewed entries).

Sub-pathway: L-alanine and anthranilate from L-kynurenine
Step 1 of 1: kynureninase (EC 3.7.1.3). Genes: kynU (D7W81_18315, A0A3A8QN47)
  3-hydroxy-L-kynurenine + H2O = 3-hydroxyanthranilate + L-alanine + H(+) [RHEA:25143]
  L-kynurenine + H2O = anthranilate + L-alanine + H(+) [RHEA:16813]
